Organism: Sedimentibacter saalensis. Proteins placed by automatic annotation (unreviewed entries).

Sub-pathway: (S)-lactate from pyruvate
Step 1 of 1: L-lactate dehydrogenase (EC 1.1.1.27). Genes: ldh (LY60_02604, A0A562J7B4)
  (S)-lactate + NAD(+) = pyruvate + NADH + H(+) [RHEA:23444]

Pathway: pyruvate fermentation to lactate (fermentation) in Sedimentibacter saalensis.
